# ELAVL2
Organism: Homo sapiens

Predicted complexes listed under this subunit:
1. ELAVL2, ELAVL3 [hu.MAP3]
2. PABPC4L, ELAVL2, ELAVL3 [hu.MAP3]
3. PABPC4L, ELAVL2, ELAVL3, TWIST2 [hu.MAP3]
4. ELAVL2, ELAVL3, SETD7, TWIST2, DAZL [hu.MAP3]